Organism: Brassica rapa FPsc
Source: Brapa_fpscCyc enzyme list, placed on PMN pathways by enzyme name (computationally predicted pathway/genome database)

Steps:
1. thiosulfate + hydrogen cyanide => 2 H+ + sulfite + thiocyanate (EC 2.8.1.1; location: periplasm (sensu Gram-negative Bacteria), cytosol)
   enzyme: thiosulfate sulfurtransferase, encoded by Brara.F01140, Brara.G01276, Brara.G02090, Brara.B03987, Brara.G03647, Brara.I00930

Genes (6): Brara.F01140, Brara.G01276, Brara.G02090, Brara.B03987, Brara.G03647, Brara.I00930

The pathway described above is: thiosulfate disproportionation IV (rhodanese)

Identifier: PWY-5350
Pathway class: Thiosulfate Disproportionation
Evidence in the reference record: experimental

Summary (from the reference record of this pathway):
Cyanide may be produced in plants during a number of biochemical processes including cyanogenic glucoside degradation and ethylene biosynthesis I (plants) (rev in ). Cyanide is quite toxic and plants need mechanisms to protect themselves from this compound. β-cyanoalanine synthases appear to play a primary role in cyanide detoxification in plants (shown in the cyanide degradation pathway), however, other mechansims, such as the thiosulfanate disproportionation depicted in this pathway, may also be part of the cyanide detoxification process. Although the majority of cyanide may be actively metabolised by plants, cyanide may also contribute to the regulation of several plant processes such as ethylene biosynthesis, nitrate assimiliation, and seed germination. Arabidopsis plants have been shown to have thiosulfate sulfurtransferase activity that increases during the 5th and 6th week of the plant growth period [PMID 17408957]. Several sulfurtransferase enzymes have been shown to accept thiosulfate as a substrate in vitro, including ST1 (3-mercaptopyruvate sulfurtransferase), ST2 (3-mercaptopyruvate sulfurtransferase), and ST16 (sulfurtransferase), however, based on their low activity with this substrate, these are not good candidates for participating in this pathway in vivo [PMID 12482606, 10951223]. However, STR18 shows a high degree of activity in vitro [PMID 12482606] and its expression levels are only detectable in 5 and 6 week-old plants, closely matching the rise in thiosulfate sulfurtransferase activity observed in mature plants [PMID 17408957].
